Organism: Glycine max
Source: PlantRegMap
Method: promoter motif matches that lie in conserved elements or pass the FunTFBS conservation filter

Targets with a functional binding site (FunTFBS) (70):
Glyma.13G013000, Glyma.07G221300, Glyma.11G162500, Glyma.16G100100, Glyma.11G197900, Glyma.10G139800, Glyma.11G148100, Glyma.02G309300, Glyma.06G252400, Glyma.11G073800, Glyma.13G023800, Glyma.13G012800, Glyma.04G029100, Glyma.10G139700, Glyma.12G113100, Glyma.13G015700, Glyma.04G172100, Glyma.07G257300, Glyma.13G023700, Glyma.03G077900, Glyma.02G233900, Glyma.01G156100, Glyma.15G252000, Glyma.07G062800, Glyma.14G101200,
Glyma.06G029100, Glyma.15G180600, Glyma.19G025500, Glyma.13G015000, Glyma.09G024900, Glyma.18G033700, Glyma.20G039500, Glyma.08G265100, Glyma.03G031700, Glyma.01G106100, Glyma.06G172600, Glyma.09G194100, Glyma.15G143200, Glyma.11G024300, Glyma.04G063900, Glyma.02G054900, Glyma.15G084300, Glyma.03G146100, Glyma.13G015500, Glyma.05G226000, Glyma.11G238300, Glyma.06G151900, Glyma.09G246700, Glyma.11G061000, Glyma.08G138800,
Glyma.07G147800, Glyma.03G223000, Glyma.08G033000, Glyma.13G150400, Glyma.04G183300, Glyma.03G072300, Glyma.10G028800, Glyma.13G012500, Glyma.05G108400, Glyma.13G290200, Glyma.08G094500, Glyma.08G260400, Glyma.06G158800, Glyma.08G208100, Glyma.17G158600, Glyma.14G190900, Glyma.15G143300, Glyma.01G018500, Glyma.13G228200, Glyma.18G073400

Targets with a motif in a conserved element (423):
Glyma.17G072000, Glyma.13G096500, Glyma.11G086900, Glyma.06G102200, Glyma.01G079900, Glyma.08G115800, Glyma.18G280500, Glyma.18G014900, Glyma.13G309300, Glyma.10G087200, Glyma.04G203100, Glyma.06G154500, Glyma.05G142600, Glyma.02G107100, Glyma.13G236000, Glyma.13G237600, Glyma.11G145800, Glyma.19G122500, Glyma.04G215100, Glyma.03G042000, Glyma.10G082000, Glyma.17G039000, Glyma.03G101900, Glyma.14G201900, Glyma.07G266300,
Glyma.02G236500, Glyma.11G010500, Glyma.16G124100, Glyma.09G010100, Glyma.05G217000, Glyma.04G107500, Glyma.17G113500, Glyma.18G038700, Glyma.18G284400, Glyma.06G162400, Glyma.06G191200, Glyma.20G180800, Glyma.08G055500, Glyma.09G088800, Glyma.15G207800, Glyma.U038400, Glyma.12G032700, Glyma.06G024100, Glyma.04G256100, Glyma.15G169600, Glyma.02G215400, Glyma.06G271700, Glyma.06G054500, Glyma.15G274600, Glyma.12G179300,
Glyma.17G077200, Glyma.19G081800, Glyma.08G255400, Glyma.08G168100, Glyma.16G023400, Glyma.13G103000, Glyma.15G189100, Glyma.U021900, Glyma.06G292900, Glyma.02G235500, Glyma.01G082200, Glyma.17G209500, Glyma.02G166400, Glyma.11G074600, Glyma.08G258700, Glyma.18G032700, Glyma.17G139000, Glyma.08G145600, Glyma.01G226000, Glyma.18G033000, Glyma.10G288100, Glyma.05G112100, Glyma.19G088100, Glyma.07G055400, Glyma.03G004300,
Glyma.08G215600, Glyma.07G104300, Glyma.18G154900, Glyma.04G084700, Glyma.12G133300, Glyma.14G108200, Glyma.17G066700, Glyma.08G049400, Glyma.09G144000, Glyma.06G028900, Glyma.10G058200, Glyma.13G145000, Glyma.02G206000, Glyma.06G044000, Glyma.03G159400, Glyma.10G174100, Glyma.03G196200, Glyma.03G222100, Glyma.06G174600, Glyma.02G274500, Glyma.19G257200, Glyma.07G162600, Glyma.18G119100, Glyma.06G032500, Glyma.14G090500,
Glyma.10G098500, Glyma.03G206200, Glyma.06G151800, Glyma.04G257300, Glyma.20G211000, Glyma.13G125000, Glyma.15G025500, Glyma.01G113900, Glyma.04G179200, Glyma.08G135600, Glyma.13G110200, Glyma.08G210500, Glyma.14G063900, Glyma.07G057200, Glyma.08G336500, Glyma.07G120100, Glyma.10G014100, Glyma.02G169100, Glyma.19G137800, Glyma.06G143000, Glyma.10G271500, Glyma.17G099600, Glyma.09G244500, Glyma.08G232500, Glyma.02G147900,
Glyma.15G140600, Glyma.17G228800, Glyma.02G123800, Glyma.12G070900, Glyma.01G075200, Glyma.04G211800, Glyma.04G105900, Glyma.03G222200, Glyma.19G027100, Glyma.01G016300, Glyma.18G300300, Glyma.01G052800, Glyma.17G048000, Glyma.13G251500, Glyma.05G158100, Glyma.02G129900, Glyma.05G227500, Glyma.06G217800, Glyma.13G047400, Glyma.13G145800, Glyma.18G191800, Glyma.15G251100, Glyma.04G100800, Glyma.13G098400, Glyma.13G206700,
Glyma.18G071000, Glyma.13G363000, Glyma.10G214700, Glyma.13G076100, Glyma.17G206900, Glyma.17G063000, Glyma.13G350000, Glyma.06G018700, Glyma.04G256300, Glyma.13G321300, Glyma.03G097300, Glyma.01G216100, Glyma.04G145900, Glyma.02G263600, Glyma.09G219000, Glyma.05G139200, Glyma.15G263300, Glyma.02G234700, Glyma.07G161900, Glyma.19G182300, Glyma.18G109600, Glyma.11G180300, Glyma.U045400, Glyma.04G155000, Glyma.17G224800,
Glyma.16G072100, Glyma.02G263700, Glyma.U038500, Glyma.12G190600, Glyma.16G210700, Glyma.16G026200, Glyma.11G028900, Glyma.08G361400, Glyma.07G258100, Glyma.03G242900, Glyma.18G054800, Glyma.13G186100, Glyma.02G279300, Glyma.13G366400, Glyma.02G305800, Glyma.07G055900, Glyma.05G145600, Glyma.02G269900, Glyma.08G073900, Glyma.20G149500, Glyma.17G129600, Glyma.03G019100, Glyma.12G000500, Glyma.17G012100, Glyma.20G212300,
Glyma.14G205200, Glyma.04G104900, Glyma.02G214500, Glyma.05G241900, Glyma.02G129400, Glyma.01G232400, Glyma.08G008500, Glyma.19G067500, Glyma.20G018200, Glyma.03G135800, Glyma.09G254400, Glyma.11G132600, Glyma.15G016200, Glyma.07G229700, Glyma.20G180100, Glyma.01G053900, Glyma.08G144600, Glyma.08G248500, Glyma.07G156900, Glyma.01G022500, Glyma.06G225100, Glyma.13G219300, Glyma.18G071600, Glyma.02G062700, Glyma.03G017800,
Glyma.08G322500, Glyma.01G228700, Glyma.05G183000, Glyma.15G223800, Glyma.06G268200, Glyma.09G050900, Glyma.18G206100, Glyma.10G145900, Glyma.12G136100, Glyma.07G250100, Glyma.04G036700, Glyma.13G319100, Glyma.15G037300, Glyma.14G062000, Glyma.16G103900, Glyma.15G034300, Glyma.06G057800, Glyma.18G233900, Glyma.10G246800, Glyma.16G181400, Glyma.02G296900, Glyma.01G213000, Glyma.02G206100, Glyma.19G169700, Glyma.07G230700,
Glyma.03G037700, Glyma.01G112800, Glyma.13G065700, Glyma.10G081500, Glyma.02G254400, Glyma.06G068700, Glyma.13G232400, Glyma.13G244700, Glyma.03G068100, Glyma.04G029600, Glyma.16G135100, Glyma.15G130700, Glyma.20G185000, Glyma.11G230200, Glyma.15G113700, Glyma.02G288000, Glyma.11G182600, Glyma.10G209800, Glyma.12G089900, Glyma.02G238400, Glyma.07G141300, Glyma.20G112600, Glyma.18G282800, Glyma.07G220000, Glyma.16G112100,
Glyma.19G240800, Glyma.18G043200, Glyma.03G017100, Glyma.05G189500, Glyma.16G135800, Glyma.19G233100, Glyma.01G155100, Glyma.09G130000, Glyma.14G176600, Glyma.06G117700, Glyma.05G109000, Glyma.19G032200, Glyma.15G081200, Glyma.09G143100, Glyma.14G173500, Glyma.18G031300, Glyma.13G058900, Glyma.19G027500, Glyma.01G077100, Glyma.11G161000, Glyma.08G312400, Glyma.12G004700, Glyma.17G169000, Glyma.04G222400, Glyma.13G283300,
Glyma.18G050300, Glyma.08G035900, Glyma.15G259400, Glyma.14G062300, Glyma.02G307300, Glyma.20G132400, Glyma.04G176400, Glyma.06G105900, Glyma.15G186600, Glyma.08G021800, Glyma.19G000800, Glyma.12G069800, Glyma.05G175600, Glyma.07G214700, Glyma.08G132800, Glyma.04G013400, Glyma.18G191600, Glyma.12G073100, Glyma.03G006600, Glyma.11G201900, Glyma.13G311100, Glyma.08G170300, Glyma.08G308000, Glyma.20G036700, Glyma.03G065100,
Glyma.06G145500, Glyma.03G010400, Glyma.16G087900, Glyma.03G161900, Glyma.02G000500, Glyma.19G121900, Glyma.04G206700, Glyma.05G223500, Glyma.16G083000, Glyma.15G151600, Glyma.02G058500, Glyma.20G037600, Glyma.13G207100, Glyma.15G191800, Glyma.19G038900, Glyma.19G145700, Glyma.16G209700, Glyma.03G080100, Glyma.01G224600, Glyma.04G054200, Glyma.05G095900, Glyma.11G213200, Glyma.05G027100, Glyma.04G018400, Glyma.13G034000,
Glyma.12G046500, Glyma.04G049700, Glyma.10G245100, Glyma.03G203500, Glyma.11G159300, Glyma.05G210200, Glyma.20G080600, Glyma.02G179000, Glyma.11G094800, Glyma.11G188000, Glyma.19G014900, Glyma.15G095600, Glyma.20G029900, Glyma.19G119300, Glyma.17G064600, Glyma.03G003900, Glyma.19G169800, Glyma.01G236800, Glyma.19G038400, Glyma.19G105300, Glyma.17G012000, Glyma.08G302800, Glyma.07G003400, Glyma.U025700, Glyma.01G185800,
Glyma.14G035400, Glyma.17G049500, Glyma.07G110100, Glyma.13G218700, Glyma.08G335900, Glyma.08G273300, Glyma.07G259700, Glyma.06G231300, Glyma.01G106000, Glyma.05G187300, Glyma.17G213100, Glyma.13G070300, Glyma.12G020900, Glyma.13G239300, Glyma.07G027100, Glyma.03G009600, Glyma.04G165300, Glyma.10G098600, Glyma.03G181600, Glyma.07G136700, Glyma.13G157100, Glyma.13G209100, Glyma.04G090000, Glyma.15G080300, Glyma.09G126800,
Glyma.06G183200, Glyma.16G111300, Glyma.08G094900, Glyma.04G231900, Glyma.08G165900, Glyma.08G340200, Glyma.U013400, Glyma.08G245700, Glyma.03G250800, Glyma.05G191300, Glyma.20G172800, Glyma.08G132600, Glyma.02G081300, Glyma.07G190100, Glyma.02G197100, Glyma.20G242000, Glyma.10G110100, Glyma.04G107600, Glyma.12G008500, Glyma.19G204000, Glyma.16G099300, Glyma.19G050300, Glyma.17G056000

Regulon: Glyma.16G063700 targets
